Dimethylallyl diphosphate biosynthesis in Smittium megazygosporum

Class: Isoprenoid biosynthesis. Proteins placed by automatic annotation (unreviewed entries).

Sub-pathway: dimethylallyl diphosphate from isopentenyl diphosphate
Step 1 of 1: isopentenyl-diphosphate Delta-isomerase (EC 5.3.3.2). Genes: BB560_000348 (A0A2T9ZKL6)
  isopentenyl diphosphate = dimethylallyl diphosphate [RHEA:23284]
